purine nucleotides degradation II (aerobic)

Organism: Ruegeria pomeroyi DSS-3
Source: RPOM246200Cyc 24.0 (computationally predicted pathway/genome database)

Identifier: PWY-6353
Synonyms: purine nucleotides catabolism
Pathway class: Purine Nucleotide Degradation
Sub-pathways: inosine 5'-phosphate degradation; guanosine nucleotides degradation III; adenosine nucleotides degradation II
Evidence: computational

Reactions in order:
[inosine 5'-phosphate degradation]
1. IMP + H2O + NAD+ <=> XMP + NADH + H+ (EC 1.1.1.205; IMP-DEHYDROG-RXN)
   enzyme: inosine-5-monophosphate dehydrogenase, encoded by SPO_RS11160
   enzyme: IMP dehydrogenase, encoded by SPO_RS10345
2. XMP + H2O => xanthosine + phosphate (EC 3.1.3.5; XMPXAN-RXN)
   enzyme: multifunctional 2',3'-cyclic-nucleotide 2'-phosphodiesterase/5'-nucleotidase/3'-nucleotidase, encoded by SPO_RS14735
   enzyme: 5'-nucleotidase SurE, encoded by SPO_RS13635
   enzyme: bifunctional metallophosphatase/5'-nucleotidase, encoded by SPO_RS17945
3. xanthosine + phosphate => xanthine + α-D-ribose-1-phosphate (EC 2.4.2.1; XANTHOSINEPHOSPHORY-RXN)
   enzyme: purine-nucleoside phosphorylase, encoded by SPO_RS01855
4. xanthine + NAD+ + H2O => urate + NADH + H+ (EC 1.17.1.4; RXN0-901)
   enzyme: xanthine dehydrogenase, encoded by SPO_RS15305, SPO_RS04190, SPO_RS14620
   enzyme: xanthine dehydrogenase small subunit, encoded by SPO_RS03305
   enzyme: xanthine dehydrogenase molybdopterin binding subunit, encoded by SPO_RS03300
[guanosine nucleotides degradation III]
5. GMP + H2O => guanosine + phosphate (EC 3.1.3.5; RXN-7609)
   enzyme: multifunctional 2',3'-cyclic-nucleotide 2'-phosphodiesterase/5'-nucleotidase/3'-nucleotidase, encoded by SPO_RS14735
   enzyme: bifunctional metallophosphatase/5'-nucleotidase, encoded by SPO_RS17945
   enzyme: 5'-nucleotidase SurE, encoded by SPO_RS13635
6. guanosine + phosphate => guanine + α-D-ribose-1-phosphate (EC 2.4.2.15, 2.4.2.1; RXN0-5199)
   enzyme: purine-nucleoside phosphorylase, encoded by SPO_RS01855
7. H+ + H2O + guanine => ammonium + xanthine (EC 3.5.4.3; GUANINE-DEAMINASE-RXN)
   enzyme: guanine deaminase, encoded by SPO_RS14990
[adenosine nucleotides degradation II]
8. AMP + H2O => adenosine + phosphate (EC 3.1.3.5; AMP-DEPHOSPHORYLATION-RXN)
   enzyme: 5'-nucleotidase SurE, encoded by SPO_RS13635
   enzyme: multifunctional 2',3'-cyclic-nucleotide 2'-phosphodiesterase/5'-nucleotidase/3'-nucleotidase, encoded by SPO_RS14735
   enzyme: bifunctional metallophosphatase/5'-nucleotidase, encoded by SPO_RS17945
9. adenosine + H2O + H+ => inosine + ammonium (EC 3.5.4.4; ADENODEAMIN-RXN)
   enzyme: adenosine deaminase, encoded by SPO_RS14845
10. inosine + phosphate => hypoxanthine + α-D-ribose-1-phosphate (EC 2.4.2.1; INOPHOSPHOR-RXN)
   enzyme: purine-nucleoside phosphorylase, encoded by SPO_RS01855
11. hypoxanthine + NAD+ + H2O => xanthine + NADH + H+ (EC 1.17.1.4; RXN-7682)
   enzyme: xanthine dehydrogenase small subunit, encoded by SPO_RS03305
   enzyme: xanthine dehydrogenase, encoded by SPO_RS15305, SPO_RS14620, SPO_RS04190
   enzyme: xanthine dehydrogenase molybdopterin binding subunit, encoded by SPO_RS03300

Genes (13): SPO_RS11160, SPO_RS10345, SPO_RS14735, SPO_RS13635, SPO_RS17945, SPO_RS01855, SPO_RS15305, SPO_RS04190, SPO_RS03305, SPO_RS03300, SPO_RS14620, SPO_RS14990, SPO_RS14845
